# Carotenoid biosynthesis - Cohnella sp. LGH
KEGG pathway cohl00906
Organism: Cohnella sp. LGH (Prokaryotes > Bacteria > Bacilli > Cohnella)
Genes are placed on KEGG's reference pathway by orthology. The organism may not use every step.
Only part of this genome's gene assignments is listed here.
Class: Metabolism > Metabolism of terpenoids and polyketides

[Staphyloxanthin biosynthesis, bacteria, farnesyl-PP => staphyloxanthin (module M01038, partly present)]
Step 1: trans,trans-Farnesyl diphosphate => Presqualene diphosphate. 2 trans,trans-Farnesyl diphosphate <=> Diphosphate + Presqualene diphosphate (R00702, EC 2.5.1.96). Catalysed by 4,4'-diapophytoene synthase: J4772_05580.
Step 2: Presqualene diphosphate => 4,4'-Diapophytoene. Presqualene diphosphate <=> 4,4'-Diapophytoene + Diphosphate (R09793, EC 2.5.1.96). Catalysed by 4,4'-diapophytoene synthase: J4772_05580.
Step 3: 4,4'-Diapophytoene => 4,4'-Diaponeurosporene. Reaction R07653.
Step 4: 4,4'-Diaponeurosporene => 4,4'-Diaponeurosporen-4-al. 4,4'-Diaponeurosporene + 2 Reduced acceptor + 2 Oxygen <=> 4,4'-Diaponeurosporen-4-al + 2 Acceptor + 3 H2O (R09727, EC 1.14.99.44). Catalysed by diapolycopene oxygenase: crtI (J4772_05575).
Step 5: 4,4'-Diaponeurosporen-4-al => 4,4'-Diaponeurosporenic acid. 4,4'-Diaponeurosporen-4-al + Reduced acceptor + Oxygen <=> 4,4'-Diaponeurosporenic acid + Acceptor + H2O (R09728, EC 1.2.99.-). Catalysed by diapolycopene oxygenase: crtI.
Step 6: 4,4'-Diaponeurosporenic acid <=> Glucosyl-4,4'-diaponeurosporenoate (R07655, EC 2.4.1.-). Catalysed by 4,4'-diaponeurosporenoate glycosyltransferase: J4772_05555.
Step 7: Glucosyl-4,4'-diaponeurosporenoate => Staphyloxanthin. Reaction R07656.

[Further reactions]
- 15-cis-Phytoene => all-trans-Phytofluene. 15-cis-Phytoene + Acceptor <=> all-trans-Phytofluene + Reduced acceptor (R09692, EC 1.3.99.28, 1.3.99.29, 1.3.99.31). Catalysed by phytoene desaturase: crtI (J4772_05560).
- all-trans-Phytofluene => all-trans-zeta-Carotene. all-trans-Phytofluene + Acceptor <=> all-trans-zeta-Carotene + Reduced acceptor (R04787, EC 1.3.99.28, 1.3.99.29, 1.3.99.31). Catalysed by phytoene desaturase: crtI.
- all-trans-zeta-Carotene => all-trans-Neurosporene. all-trans-zeta-Carotene + Reduced acceptor + Oxygen <=> all-trans-Neurosporene + 2 H2O + Acceptor (R04798, EC 1.3.99.26, 1.3.99.28, 1.3.99.31). Catalysed by phytoene desaturase: crtI.
- all-trans-Neurosporene => Lycopene. all-trans-Neurosporene + Reduced acceptor + Oxygen <=> Lycopene + Acceptor + 2 H2O (R04800, EC 1.3.99.26, 1.3.99.31). Catalysed by phytoene desaturase: crtI.
- 4,4'-Diaponeurosporene => 4,4'-Diaponeurosporenic acid. 4,4'-Diaponeurosporene + 3 Reduced acceptor + 3 Oxygen <=> 4,4'-Diaponeurosporenic acid + 3 Acceptor + 4 H2O (R07654). Catalysed by diapolycopene oxygenase: crtI.
- 4,4'-Diapolycopene => 4,4'-Diapolycopenedial. 4,4'-Diapolycopene + 4 Reduced acceptor + 4 Oxygen <=> 4,4'-Diapolycopenedial + 4 Acceptor + 6 H2O (R09671, EC 1.14.99.44). Catalysed by diapolycopene oxygenase: crtI.
